Mureine biosynthesis in Sediminibacillus dalangtanensis DP4-553-S

Genome GCF_017792025.1 (Bacilli); 11 of 11 orthologous groups present.

- MurA, UDP-N-acetylglucosamine enolpyruvyl transferase (COG0766; EC 2.5.1.7): ERJ70_RS17200 (WP_209365981.1, 437 aa), ERJ70_RS17365 (WP_209366008.1, 428 aa)
- MurB, UDP-N-acetylmuramate dehydrogenase (COG0812; 1.3.1.98): ERJ70_RS01240 (WP_256439064.1, 316 aa)
- MurC, UDP-N-acetylmuramate-alanine ligase (COG0773; EC 6.3.2.8): ERJ70_RS12930 (WP_209365256.1, 435 aa)
- MurD, UDP-N-acetylmuramoylalanine-D-glutamate ligase (COG0771; EC 6.3.2.9): ERJ70_RS08520 (WP_209368602.1, 449 aa)
- MurE, UDP-N-acetylmuramyl tripeptide synthase (COG0769; EC 6.3.2.13): ERJ70_RS02705 (WP_209367001.1, 491 aa), ERJ70_RS08505 (WP_209369229.1, 492 aa), ERJ70_RS09900 (WP_209368951.1, 508 aa)
- MurF, UDP-N-acetylmuramyl pentapeptide synthase (COG0770; EC 6.3.2.10): ERJ70_RS08510 (WP_209368600.1, 452 aa)
- Rfe, UDP-N-acetylmuramyl pentapeptide phosphotransferase/UDP-N-acetylglucosamine-1-phosphate transferase (COG0472; EC 2.7.8.13): ERJ70_RS08515 (WP_209368601.1, 328 aa), ERJ70_RS17005 (WP_209365947.1, 348 aa), ERJ70_RS17075 (WP_209365959.1, 357 aa)
- MurG, UDP-N-acetylglucosamine:LPS N-acetylglucosamine transferase (COG0707; EC 2.4.1.227): ERJ70_RS03955 (WP_209367318.1, 361 aa), ERJ70_RS06075 (WP_209367905.1, 365 aa), ERJ70_RS17020 (WP_074599933.1, 156 aa)
- MurI, Glutamate racemase (COG0796; EC 5.1.1.3): ERJ70_RS12350 (WP_309507461.1, 267 aa)
- DdlA, D-alanine-D-alanine ligase (COG1181; EC 6.3.2.4): ERJ70_RS10500 (WP_209364850.1, 310 aa), ERJ70_RS10955 (WP_209364929.1, 366 aa)
- Alr, Alanine racemase (COG0787; EC 5.1.1.1): ERJ70_RS01570 (WP_245208091.1, 384 aa)
